# Nucleotide metabolism > deoxynucleotides > biosynthesis > ribonucleoside-diphosphate reductase heterodimer

Organism: Actinidia chinensis
Source: MapMan bin assignment (PLAZA 5.0)

Nucleotide metabolism > deoxynucleotides > biosynthesis > ribonucleoside-diphosphate reductase heterodimer > large subunit (1):
- Actinidia09837

Nucleotide metabolism > deoxynucleotides > biosynthesis > ribonucleoside-diphosphate reductase heterodimer > small subunit (4):
- Actinidia36807
- Actinidia08873
- Actinidia00085
- Actinidia25572

Identifier: 6.3.1.1
Parent bin: Nucleotide metabolism > deoxynucleotides > biosynthesis
Child terms with annotated genes: Nucleotide metabolism > deoxynucleotides > biosynthesis > ribonucleoside-diphosphate reductase heterodimer > large subunit (1); Nucleotide metabolism > deoxynucleotides > biosynthesis > ribonucleoside-diphosphate reductase heterodimer > small subunit (4)
